Nucleotide Salvage Pathway in Thermonema rossianum DSM 10300
Subsystem of EMBL GEMs Thermonema rossianum DSM 10300, a genome-scale metabolic model of Thermonema rossianum DSM 10300. It holds 83 reactions and 42 genes.
The model file names no subsystems; reactions are grouped by the subsystem or pathway that their identifiers have in BiGG, VMH, KEGG or MetaCyc, so a group may be only a fragment of its pathway.

1. Adenylate kinase (ADK1), EC 2.7.4.3
   AMP + ATP <=> 2 ADP  (cytosol)
   Genes: WP_038031725.1

2. Adentylate kinase (GTP) (ADK3), EC 2.7.4.4
   AMP + GTP <=> ADP + GDP  (cytosol)
   Genes: WP_038030358.1 or WP_038031725.1

3. AMP nucleosidase (AMPN), EC 3.2.2.4
   AMP + H2O => Adenine + Alpha-D-Ribose 5-phosphate  (cytosol)
   Genes: WP_038031972.1

4. Adenine deaminase (ADD), EC 3.5.4.2
   Adenine + H+ + H2O => Hypoxanthine + Ammonium  (cytosol)
   Genes: WP_038030042.1

5. Hypoxanthine phosphoribosyltransferase (Hypoxanthine) (HXPRT), EC 2.4.2.8
   Hypoxanthine + 5-Phospho-alpha-D-ribose 1-diphosphate => IMP + Diphosphate  (cytosol)
   Genes: WP_038032010.1

6. 5'-nucleotidase (IMP) (NTD11), EC 3.1.3.5
   H2O + IMP => Inosine + Phosphate  (cytosol)
   Genes: WP_038032506.1 or WP_051633062.1

7. Purine-nucleoside phosphorylase (Inosine) (PUNP5), EC 2.4.2.15
   Inosine + Phosphate <=> Hypoxanthine + Alpha-D-Ribose 1-phosphate  (cytosol)
   Genes: WP_038029415.1

8. Purine-nucleoside phosphorylase (Deoxyinosine) (PUNP6), EC 2.4.2.4
   Deoxyinosine + Phosphate <=> 2-Deoxy-D-ribose 1-phosphate + Hypoxanthine  (cytosol)
   Genes: WP_038029415.1

9. Purine-nucleoside phosphorylase (Deoxyadenosine) (PUNP2), EC 2.4.2.1
   Deoxyadenosine + Phosphate <=> 2-Deoxy-D-ribose 1-phosphate + Adenine  (cytosol)
   Genes: WP_038029415.1

10. Purine-nucleoside phosphorylase (Deoxyguanosine) (PUNP4), EC 2.4.2.4
   Deoxyguanosine + Phosphate <=> 2-Deoxy-D-ribose 1-phosphate + Guanine  (cytosol)
   Genes: WP_038029415.1

11. Guanine deaminase (GUAD), EC 3.5.4.3
   Guanine + H+ + H2O => Ammonium + Xanthine  (cytosol)
   Genes: WP_038029590.1

12. Purine-nucleoside phosphorylase (Xanthosine) (PUNP7), EC 2.4.2.1
   Phosphate + Xanthosine <=> Alpha-D-Ribose 1-phosphate + Xanthine  (cytosol)
   Genes: WP_038029415.1

13. Purine-nucleoside phosphorylase (Adenosine) (PUNP1), EC 2.4.2.1
   Adenosine + Phosphate <=> Adenine + Alpha-D-Ribose 1-phosphate  (cytosol)
   Genes: WP_038029415.1

14. Purine-nucleoside phosphorylase (Guanosine) (PUNP3), EC 2.4.2.15
   Guanosine + Phosphate <=> Guanine + Alpha-D-Ribose 1-phosphate  (cytosol)
   Genes: WP_038029415.1

15. Guanine phosphoribosyltransferase (GUAPRT), EC 2.4.2.8
   Guanine + 5-Phospho-alpha-D-ribose 1-diphosphate => GMP + Diphosphate  (cytosol)
   Genes: WP_038032010.1

16. Guanylate kinase (GMP:ATP) (GK1), EC 2.7.4.8
   ATP + GMP <=> ADP + GDP  (cytosol)
   Genes: WP_038030358.1

17. 5'-nucleotidase (GMP) (NTD9), EC 3.1.3.5
   GMP + H2O => Guanosine + Phosphate  (cytosol)
   Genes: WP_038032506.1 or WP_038032850.1 or WP_051633062.1

18. Ap4A synthetase (AP4AS), EC 2.7.7
   2 ATP + H+ => P1,P4-Bis(5'-adenosyl) tetraphosphate + Diphosphate  (cytosol)
   Genes: WP_051633390.1

19. Ap4A hydrolase (AP4AH), EC 3.6.1.41
   P1,P4-Bis(5'-adenosyl) tetraphosphate + H2O => 2 ADP + 2 H+  (cytosol)
   Genes: WP_051633288.1

20. ATP amine hydrolysis (spontaneous) (ATPHs), EC 3.5.4.18
   ATP + H+ + H2O => ITP + Ammonium  (cytosol)
   Genes: none (spontaneous)

21. Adentylate kinase (ITP) (ADK4)
   AMP + ITP <=> ADP + IDP  (cytosol)
   Genes: WP_038031725.1

22. Nucleoside-triphosphatase (ITP) (NTP10), EC 3.6.1.5
   H2O + ITP => H+ + IDP + Phosphate  (cytosol)
   Genes: WP_038032274.1

23. Nucleoside triphosphate pyrophosphorylase (itp) (NTPP9), EC 3.6.1.8
   H2O + ITP => H+ + IMP + Diphosphate  (cytosol)
   Genes: WP_038028784.1 or WP_038031626.1

24. Cytosine deaminase (CSND), EC 3.5.4.1
   Cytosine + H+ + H2O => Ammonium + Uracil  (cytosol)
   Genes: WP_038031410.1

25. Uracil phosphoribosyltransferase (UPPRT), EC 2.4.2.9
   5-Phospho-alpha-D-ribose 1-diphosphate + Uracil => Diphosphate + UMP  (cytosol)
   Genes: WP_038030173.1 or WP_038031467.1 or WP_084147072.1

26. 5'-nucleotidase (UMP) (NTD2), EC 3.1.3.5
   H2O + UMP => Phosphate + Uridine  (cytosol)
   Genes: WP_038030003.1 or WP_038032506.1 or WP_038032850.1 or WP_051633062.1

27. Uridine kinase  ATPUridine (URIK1), EC 2.7.1.48
   ATP + Uridine => ADP + H+ + UMP  (cytosol)
   Genes: WP_038030993.1

28. UMP kinase (UMPK), EC 2.7.4.4
   ATP + UMP <=> ADP + UDP  (cytosol)
   Genes: WP_038029136.1 or WP_038031079.1

29. Uridine kinase (GTP:Uridine) (URIK2), EC 2.7.1.48
   GTP + Uridine => GDP + H+ + UMP  (cytosol)
   Genes: WP_038030993.1

30. Cytidylate kinase (CMP) (CYTK1), EC 2.7.4.25
   ATP + CMP <=> ADP + CDP  (cytosol)
   Genes: WP_038029136.1

31. Nucleoside-diphosphate kinase (ATP:CDP) (NDPK3), EC 2.7.4.6
   ATP + CDP <=> ADP + CTP  (cytosol)
   Genes: WP_038030046.1

32. Nucleoside-triphosphatase (CTP) (NTP5), EC 3.6.1.5
   CTP + H2O => CDP + H+ + Phosphate  (cytosol)
   Genes: WP_038032274.1

33. Ribonucleoside-diphosphate reductase (CDP) (RNDR3), EC 1.17.4.1
   CDP + Reduced thioredoxin => DCDP + H2O + Oxidized thioredoxin  (cytosol)
   Genes: WP_038031736.1 or WP_038032447.1 or WP_051633273.1 or (WP_038030936.1 and WP_038031057.1)

34. Cytidylate kinase (dCMP) (CYTK2), EC 2.7.4.25
   ATP + DCMP <=> ADP + DCDP  (cytosol)
   Genes: WP_038029136.1

35. Nucleoside-diphosphate kinase (ATP:dCDP) (NDPK7), EC 2.7.4.6
   ATP + DCDP <=> ADP + DCTP  (cytosol)
   Genes: WP_038030046.1

36. DCTP deaminase (DCTPD), EC 3.5.4.13
   DCTP + H+ + H2O => DUTP + Ammonium  (cytosol)
   Genes: WP_038031605.1

37. DUTP diphosphatase (DUTPDP), EC 3.6.1.23
   DUTP + H2O => DUMP + H+ + Diphosphate  (cytosol)
   Genes: WP_038032391.1

38. 5'-nucleotidase (dUMP) (NTD1), EC 3.1.3.89
   DUMP + H2O => Deoxyuridine + Phosphate  (cytosol)
   Genes: WP_038030003.1 or WP_038032506.1 or WP_038032850.1

39. Deoxyuridine kinase (ATP:Deoxyuridine) (DURIK1), EC 2.7.1.21
   ATP + Deoxyuridine => ADP + DUMP + H+  (cytosol)
   Genes: WP_038031321.1

40. Thymidylate synthase (TMDS), EC 2.1.1.45
   DUMP + 5,10-Methylenetetrahydrofolate => 7,8-Dihydrofolate + DTMP  (cytosol)
   Genes: WP_038028852.1

41. DTMP kinase (DTMPK), EC 2.7.4.9
   ATP + DTMP <=> ADP + DTDP  (cytosol)

42. Nucleoside-diphosphate kinase (ATP:dTDP) (NDPK4), EC 2.7.4.6
   ATP + DTDP <=> ADP + DTTP  (cytosol)
   Genes: WP_038030046.1

43. Nucleoside triphosphate pyrophosphorylase (dttp) (NTPP7), EC 3.6.1.19
   DTTP + H2O => DTMP + H+ + Diphosphate  (cytosol)
   Genes: WP_038031626.1

44. 5'-nucleotidase (dTMP) (NTD5), EC 3.1.3.89
   DTMP + H2O => Phosphate + Thymidine  (cytosol)
   Genes: WP_038030003.1 or WP_038032506.1 or WP_038032850.1

45. Thymidine kinase (ATP:thymidine) (TMDK1), EC 2.7.1.21
   ATP + Thymidine => ADP + DTMP + H+  (cytosol)
   Genes: WP_038031321.1

46. Uridylate kinase (dUMP) (URIDK2r), EC 2.7.4.9
   ATP + DUMP <=> ADP + DUDP  (cytosol)
   Genes: WP_038029136.1

47. Nucleoside-diphosphate kinase (ATP:dUDP) (NDPK6), EC 2.7.4.6
   ATP + DUDP <=> ADP + DUTP  (cytosol)
   Genes: WP_038030046.1

48. Nucleoside triphosphate pyrophosphorylase (dctp) (NTPP3), EC 3.6.1.65
   DCTP + H2O => DCMP + H+ + Diphosphate  (cytosol)
   Genes: WP_038031626.1

49. 5'-nucleotidase (dCMP) (NTD3), EC 3.1.3.89
   DCMP + H2O => Deoxycytidine + Phosphate  (cytosol)
   Genes: WP_038032506.1 or WP_038032850.1

50. Deoxycytidine deaminase (DCYTD), EC 3.5.4.5
   Deoxycytidine + H+ + H2O => Deoxyuridine + Ammonium  (cytosol)
   Genes: WP_051633261.1

51. Nucleoside triphosphate pyrophosphorylase (ctp) (NTPP4), EC 3.6.1.8
   CTP + H2O => CMP + H+ + Diphosphate  (cytosol)
   Genes: WP_038031626.1

52. Diguanylate cyclase (DGUNC)
   2 GTP => 2 Diphosphate + Cyclic diguanosine monophosphate  (cytosol)
   Genes: WP_038029045.1 or WP_038029632.1 or WP_038030174.1 or WP_038030507.1 or WP_051632992.1

53. GTP amine hydrolysis (spontaneous) (GTPHs)
   GTP + H+ + H2O => Ammonium + XTP  (cytosol)
   Genes: none (spontaneous)

54. Nucleoside triphosphate pyrophosphorylase (xtp) (NTPP11), EC 3.6.1.66
   H2O + XTP => H+ + Diphosphate + Xanthosine 5'-phosphate  (cytosol)
   Genes: WP_038028784.1

55. 5'-nucleotidase (XMP) (NTD10), EC 3.1.3.5
   H2O + Xanthosine 5'-phosphate => Phosphate + Xanthosine  (cytosol)
   Genes: WP_038032506.1 or WP_038032850.1 or WP_051633062.1

56. Linear diguanylate phosphodiesterase (LDGUNPD)
   H2O + 5-Phosphoguanylyl(3->5)guanosine => 2 GMP + H+  (cytosol)

57. Nucleoside-diphosphate kinase (ATP:GDP) (NDPK1), EC 2.7.4.6
   ATP + GDP <=> ADP + GTP  (cytosol)
   Genes: WP_038030046.1

58. Nucleoside-diphosphate kinase (ATP:UDP) (NDPK2), EC 2.7.4.6
   ATP + UDP <=> ADP + UTP  (cytosol)
   Genes: WP_038030046.1

59. Nucleoside triphosphate pyrophosphorylase (utp) (NTPP8), EC 3.6.1.8
   H2O + UTP => H+ + Diphosphate + UMP  (cytosol)
   Genes: WP_038031626.1

60. Nicotinate-nucleotide adenylyltransferase (NNATr), EC 2.7.7.18
   ATP + H+ + Nicotinate D-ribonucleotide <=> Deamino-NAD+ + Diphosphate  (cytosol)
   Genes: WP_038030364.1

61. 5'-nucleotidase (UMP) (NTD2pp), EC 3.1.3.5
   H2O + UMP => Phosphate + Uridine  (periplasm)
   Genes: WP_038032850.1 or WP_051633062.1

62. 5'-nucleotidase (CMP) (NTD4), EC 3.1.3.91
   CMP + H2O => Cytidine + Phosphate  (cytosol)
   Genes: WP_038032506.1 or WP_038032850.1 or WP_051633062.1

63. Cytidine deaminase (CYTD), EC 3.5.4.5
   Cytidine + H+ + H2O => Ammonium + Uridine  (cytosol)
   Genes: WP_051633261.1

64. ATP:cytidine 5'-phosphotransferase (CYTDK1), EC 2.7.1.48
   ATP + Cytidine => ADP + CMP + H+  (cytosol)
   Genes: WP_038030993.1

65. Cytidine kinase (GTP) (CYTDK2), EC 2.7.1.48
   Cytidine + GTP => CMP + GDP + H+  (cytosol)
   Genes: WP_038030993.1

66. 5'-nucleotidase (AMP) (NTD7), EC 3.1.3.5
   AMP + H2O => Adenosine + Phosphate  (cytosol)
   Genes: WP_038032506.1 or WP_038032850.1 or WP_051633062.1

67. Adenosine kinase (ADNK1), EC 2.7.1.74
   Adenosine + ATP => ADP + AMP + H+  (cytosol)
   Genes: WP_038030669.1 or WP_038031725.1

68. Nucleoside-triphosphatase (GTP) (NTP3), EC 3.6.5.6
   GTP + H2O => GDP + H+ + Phosphate  (cytosol)
   Genes: WP_038032274.1

69. Nucleoside triphosphate pyrophosphorylase (gtp) (NTPP2), EC 3.6.1.8
   GTP + H2O => GMP + H+ + Diphosphate  (cytosol)
   Genes: WP_038031626.1

70. Nucleoside triphosphate pyrophosphorylase (atp) (NTPP6), EC 3.6.1.8
   ATP + H2O => AMP + H+ + Diphosphate  (cytosol)
   Genes: WP_038031626.1

71. Ribonucleoside-diphosphate reductase (ADP) (RNDR1), EC 1.17.4.1
   ADP + Reduced thioredoxin => DADP + H2O + Oxidized thioredoxin  (cytosol)
   Genes: WP_038031736.1 or WP_038032447.1 or WP_051633273.1 or (WP_038030936.1 and WP_038031057.1)

72. Deoxyadenylate kinase (DADK), EC 2.7.4.3
   ATP + DAMP <=> ADP + DADP  (cytosol)
   Genes: WP_038031725.1 or WP_051632953.1

73. Nucleoside-diphosphate kinase (ATP:dADP) (NDPK8), EC 2.7.4.6
   ATP + DADP <=> ADP + DATP  (cytosol)
   Genes: WP_038030046.1

74. DATP amine hydrolysis (spontaneous) (DATPHs)
   DATP + H+ + H2O => DITP + Ammonium  (cytosol)
   Genes: none (spontaneous)

75. Nucleoside triphosphate pyrophosphorylase (ditp) (NTPP10), EC 3.6.1.66
   DITP + H2O => DIMP + H+ + Diphosphate  (cytosol)
   Genes: WP_038028784.1 or WP_038031626.1

76. 5'-nucleotidase (dIMP) (NTD12)
   DIMP + H2O => Deoxyinosine + Phosphate  (cytosol)

77. Nucleoside triphosphate pyrophosphorylase (datp) (NTPP5), EC 3.6.1.19
   DATP + H2O => DAMP + H+ + Diphosphate  (cytosol)
   Genes: WP_038031626.1

78. 5'-nucleotidase (dAMP) (NTD6), EC 3.1.3.89
   DAMP + H2O => Deoxyadenosine + Phosphate  (cytosol)
   Genes: WP_038032506.1 or WP_038032850.1

79. Ribonucleoside-diphosphate reductase (GDP) (RNDR2), EC 1.17.4.1
   GDP + Reduced thioredoxin => DGDP + H2O + Oxidized thioredoxin  (cytosol)
   Genes: WP_038031736.1 or WP_038032447.1 or WP_051633273.1 or (WP_038030936.1 and WP_038031057.1)

80. Nucleoside-diphosphate kinase (ATP:dGDP) (NDPK5), EC 2.7.4.6
   ATP + DGDP <=> ADP + DGTP  (cytosol)
   Genes: WP_038030046.1

81. Nucleoside triphosphate pyrophosphorylase (dgtp) (NTPP1), EC 3.6.1.19
   DGTP + H2O => DGMP + H+ + Diphosphate  (cytosol)
   Genes: WP_038031626.1

82. 5'-nucleotidase (dGMP) (NTD8), EC 3.1.3.89
   DGMP + H2O => Deoxyguanosine + Phosphate  (cytosol)
   Genes: WP_038032506.1 or WP_038032850.1

83. Ribonucleoside-diphosphate reductase (UDP) (RNDR4), EC 1.17.4.1
   Reduced thioredoxin + UDP => DUDP + H2O + Oxidized thioredoxin  (cytosol)
   Genes: WP_038031736.1 or WP_038032447.1 or WP_051633273.1 or (WP_038030936.1 and WP_038031057.1)

Genes: WP_038030042.1, WP_038031725.1, WP_038030358.1, WP_038030669.1, WP_038031972.1, WP_051633288.1, WP_051633390.1, WP_038031410.1, WP_051633261.1, WP_038030993.1, WP_038029136.1, WP_051632953.1, WP_038031605.1, WP_038029045.1, WP_038029632.1, WP_038030174.1, WP_038030507.1, WP_051632992.1, WP_038031321.1, WP_038032391.1, WP_038029590.1, WP_038032010.1, WP_038030046.1, WP_038030364.1, WP_038030003.1, WP_038032506.1, WP_038032850.1, WP_051633062.1, WP_038032274.1, WP_038031626.1, WP_038028784.1, WP_038029415.1, WP_038031736.1, WP_038032447.1, WP_051633273.1, WP_038030936.1, WP_038031057.1, WP_038028852.1, WP_038031079.1, WP_038030173.1, WP_038031467.1, WP_084147072.1